L-homocysteine biosynthesis in Ramlibacter tataouinensis

Class: Amino-acid biosynthesis. Proteins placed by automatic annotation (unreviewed entries).

Sub-pathway: L-homocysteine from S-adenosyl-L-homocysteine
Step 1 of 1: adenosylhomocysteinase (EC 3.13.2.1). Genes: ahcY (UC35_12580, A0A127JUK1)
  S-adenosyl-L-homocysteine + H2O = L-homocysteine + adenosine [RHEA:21708]
